Organism: Chlamydomonas reinhardtii
Source: MapMan bin assignment (MapMan 3, JGI v5.5)

Chalcones (2):
CHLRE_09g394658v5 CHLRE_16g692800v5

MapMan bin: minor CHO metabolism > others;secondary metabolism > flavonoids
Parent bin: minor CHO metabolism > others;secondary metabolism
Child terms with annotated genes: minor CHO metabolism > others;secondary metabolism > flavonoids > chalcones (2)
